Coenzyme metabolism > phylloquinone biosynthesis > isochorismate synthase (ICS)
Brassica oleracea, MapMan bin assignment (PLAZA 5.0)

Identifier: 7.14.2
Parent bin: Coenzyme metabolism > phylloquinone biosynthesis

Genes assigned to this bin (5):
BolC2t09243H, BolC5t30429H, BolC6t38431H, BolC6t39911H, BolC8t49526H
